Pathway: Alanine, aspartate and glutamate metabolism - Haloferax larsenii
KEGG pathway hls00250
Organism: Haloferax larsenii (Prokaryotes > Archaea > Methanobacteriota > Haloferax)
Genes are placed on KEGG's reference pathway by orthology. The organism may not use every step.
Class: Metabolism > Amino acid metabolism

[GABA (gamma-Aminobutyrate) shunt (module M00027, partly present)]
1. L-Glutamate => 4-Aminobutanoate. Reaction R00261. No gene is listed for this step.
2. 4-Aminobutanoate <=> Succinate semialdehyde. 4-Aminobutanoate + 2-Oxoglutarate <=> Succinate semialdehyde + L-Glutamate (R01648, EC 2.6.1.19). Catalysed by 4-aminobutyrate aminotransferase: KU306_14200.
3. Succinate semialdehyde => Succinate. Succinate semialdehyde + NAD+ + H2O <=> Succinate + NADH + H+ (R00713, EC 1.2.1.16). Catalysed by succinate-semialdehyde dehydrogenase / glutarate-semialdehyde dehydrogenase: KU306_03880, KU306_15575. Alternatively: Succinate semialdehyde + NADP+ + H2O <=> Succinate + NADPH + H+ (R00714, EC 1.2.1.16, 1.2.1.79). Catalysed by succinate-semialdehyde dehydrogenase / glutarate-semialdehyde dehydrogenase: KU306_03880, KU306_15575.

[Further reactions]
  L-Glutamate <=> Ammonia + 2-Oxoglutarate. L-Glutamate + NAD+ + H2O <=> 2-Oxoglutarate + Ammonia + NADH + H+ (R00243, EC 1.4.1.3). Catalysed by glutamate dehydrogenase (NAD(P)+): KU306_07605, KU306_12315, KU306_12325.
  L-Glutamate <=> Ammonia + 2-Oxoglutarate. L-Glutamate + NADP+ + H2O <=> 2-Oxoglutarate + Ammonia + NADPH + H+ (R00248, EC 1.4.1.3). Catalysed by glutamate dehydrogenase (NAD(P)+): KU306_07605, KU306_12315, KU306_12325.
  L-Glutamate => L-Glutamine. ATP + L-Glutamate + Ammonia <=> ADP + Orthophosphate + L-Glutamine (R00253, EC 6.3.1.2). Catalysed by glutamine synthetase: glnA (KU306_05860).
  L-Glutamine => Ammonia + L-Glutamate. L-Glutamine + H2O <=> L-Glutamate + Ammonia (R00256, EC 3.5.1.2, 6.3.5.5). Catalysed by carbamoyl-phosphate synthase large subunit: carB (KU306_01360); carbamoyl-phosphate synthase small subunit: carA (KU306_00725); phosphoribosylformylglycinamidine synthase subunit PurQ / glutaminase: purQ (KU306_02115).
  L-Glutamine => Carbamoyl phosphate. 2 ATP + L-Glutamine + HCO3- + H2O <=> 2 ADP + Orthophosphate + L-Glutamate + Carbamoyl phosphate (R00575, EC 6.3.5.5). Catalysed by carbamoyl-phosphate synthase large subunit: carB; carbamoyl-phosphate synthase small subunit: carA.
  L-Glutamine => D-Glucosamine 6-phosphate. L-Glutamine + D-Fructose 6-phosphate <=> L-Glutamate + D-Glucosamine 6-phosphate (R00768, EC 2.6.1.16). Catalysed by glutamine---fructose-6-phosphate transaminase (isomerizing): glmS (KU306_12785), glmS (KU306_15955), glmS (KU306_17540).
  L-Glutamine => 5-Phosphoribosylamine. 5-Phosphoribosylamine + Diphosphate + L-Glutamate <=> L-Glutamine + 5-Phospho-alpha-D-ribose 1-diphosphate + H2O (R01072, EC 2.4.2.14). Catalysed by amidophosphoribosyltransferase: purF (KU306_14965).
  Pyruvate => L-Alanine. L-Alanine + NAD+ + H2O <=> Pyruvate + Ammonia + NADH + H+ (R00396, EC 1.4.1.1). Catalysed by alanine dehydrogenase: KU306_04290, KU306_06855.
  L-Alanine => Pyruvate. L-Alanine + Glyoxylate <=> Pyruvate + Glycine (R00369, EC 2.6.1.44). Catalysed by alanine-glyoxylate transaminase / serine-glyoxylate transaminase / serine-pyruvate transaminase: KU306_15220.
  L-Aspartate <=> Oxaloacetate. L-Aspartate + 2-Oxoglutarate <=> Oxaloacetate + L-Glutamate (R00355, EC 2.6.1.1). Catalysed by aspartate aminotransferase: KU306_09470, KU306_13070, KU306_16230.
  L-Aspartate => Oxaloacetate. L-Aspartate + H2O + Oxygen <=> Oxaloacetate + Ammonia + Hydrogen peroxide (R00357, EC 1.4.3.16). Catalysed by L-aspartate oxidase: KU306_00040.
  L-Asparagine => L-Aspartate. L-Asparagine + H2O <=> L-Aspartate + Ammonia (R00485, EC 3.5.1.1). Catalysed by L-asparaginase / beta-aspartyl-peptidase: KU306_15730.
  L-Aspartate <=> D-Aspartate (R00491, EC 5.1.1.13). Catalysed by aspartate racemase: KU306_06120.
  L-Aspartate <=> L-Asparagine. ATP + L-Aspartate + L-Glutamine + H2O <=> AMP + Diphosphate + L-Asparagine + L-Glutamate (R00578, EC 6.3.5.4). Catalysed by asparagine synthase (glutamine-hydrolysing): KU306_09865.
  L-Aspartate => N6-(1,2-Dicarboxyethyl)-AMP. GTP + IMP + L-Aspartate <=> GDP + Orthophosphate + N6-(1,2-Dicarboxyethyl)-AMP (R01135, EC 6.3.4.4). Catalysed by adenylosuccinate synthase: KU306_10350.
  N6-(1,2-Dicarboxyethyl)-AMP => Fumarate. N6-(1,2-Dicarboxyethyl)-AMP <=> Fumarate + AMP (R01083, EC 4.3.2.2). Catalysed by adenylosuccinate lyase: purB (KU306_10100).
  L-Aspartate => N-Carbamoyl-L-aspartate. Carbamoyl phosphate + L-Aspartate <=> Orthophosphate + N-Carbamoyl-L-aspartate (R01397, EC 2.1.3.2). Catalysed by aspartate carbamoyltransferase catalytic subunit: pyrB (KU306_12330); aspartate carbamoyltransferase regulatory subunit: pyrI (KU306_12335).
  L-Aspartate => N-(L-Arginino)succinate. ATP + L-Citrulline + L-Aspartate <=> AMP + Diphosphate + N-(L-Arginino)succinate (R01954, EC 6.3.4.5). Catalysed by argininosuccinate synthase: KU306_04890.
  N-(L-Arginino)succinate => Fumarate. N-(L-Arginino)succinate <=> Fumarate + L-Arginine (R01086, EC 4.3.2.1). Catalysed by argininosuccinate lyase: argH (KU306_04885).
